MapMan bin: Amino acid metabolism > serine group amino acid biosynthesis
Species: Manihot esculenta
Database: MapMan bin assignment (MapMan store resource 540)
Identifier: 4.4
Parent bin: Amino acid metabolism
Child terms with annotated genes: Amino acid metabolism > serine group amino acid biosynthesis > non-photorespiratory serine (8); Amino acid metabolism > serine group amino acid biosynthesis > cysteine (8); Amino acid metabolism > serine group amino acid biosynthesis > glycine (5)

Amino acid metabolism > serine group amino acid biosynthesis > non-photorespiratory serine (8):
- LOC110600099 (phosphoserine aminotransferase 2, chloroplastic)
- LOC110609055 (phosphoserine aminotransferase 2, chloroplastic)
- LOC110615782 (D-3-phosphoglycerate dehydrogenase 3, chloroplastic)
- LOC110616955 (phosphoserine phosphatase, chloroplastic)
- LOC110619437 (D-3-phosphoglycerate dehydrogenase 1, chloroplastic)
- LOC110624863 (D-3-phosphoglycerate dehydrogenase 1, chloroplastic)
- LOC110630719 (phosphoserine phosphatase, chloroplastic)
- manes.s068400

Amino acid metabolism > serine group amino acid biosynthesis > cysteine (8):
LOC110623513, LOC110612351, LOC110601187, LOC110624564, LOC110620958, LOC110605233, manes.03g139000, LOC110600839

Amino acid metabolism > serine group amino acid biosynthesis > glycine (5):
- LOC110610302 (serine hydroxymethyltransferase 4)
- LOC110619493 (serine hydroxymethyltransferase 7)
- LOC110607048 (serine hydroxymethyltransferase 7)
- LOC110601861 (serine hydroxymethyltransferase 4)
- LOC110602559 (serine hydroxymethyltransferase 4)
